Selenocysteinyl-tRNA(Sec) biosynthesis in Steinernema glaseri

Class: Aminoacyl-tRNA biosynthesis. Proteins placed by automatic annotation (unreviewed entries).

Sub-pathway: selenocysteinyl-tRNA(Sec) from L-seryl-tRNA(Sec) (archaeal/eukaryal route)
Step 2 of 2: O-phospho-L-seryl-tRNA(Sec):L-selenocysteinyl-tRNA synthase (EC 2.9.1.2). Genes: A0A1I7Y2Q9, A0A1I7Y379
  O-phospho-L-seryl-tRNA(Sec) + selenophosphate + H2O = L-selenocysteinyl-tRNA(Sec) + 2 phosphate [RHEA:25041]
